Heme biosynthesis in Candidate division WOR-3 bacterium

Genome GCA_020341755.1 (Other_Bacteria); 2 of 14 orthologous groups present.

- GlnS, Glutamyl-tRNA synthetase (COG0008; EC 6.1.1.17): JSW02_06655 (UCC11041.1, 560 aa)
  tRNA(Glu) + L-glutamate + ATP = L-glutamyl-tRNA(Glu) + AMP + diphosphate
- HemE, Uroporphyrinogen-III decarboxylase (COG0407; EC 4.1.1.37): JSW02_03205 (UCC12553.1, 346 aa), JSW02_03220 (UCC12556.1, 305 aa)
  uroporphyrinogen III + 4 H(+) = coproporphyrinogen III + 4 CO2
Not found in this genome: HemA (COG0373), HemL (COG0001), HemB (COG0113), HemC (COG0181), HemD (COG1587), HemF (COG0408), HemN (COG0635), FldA (COG0716), HemY (COG1232), HemJ (COG1981), HemH (COG0276), CysG2 (COG1648)
